# alpha-Linolenic acid metabolism - Halorarum halophilum
KEGG pathway halg00592
Organism: Halorarum halophilum (Prokaryotes > Archaea > Methanobacteriota > Halorarum)
Derived from the reference map by orthology, which does not show that the pathway is active here.
Class: Metabolism > Lipid metabolism

Reactions:
  3-Oxo-OPC8-CoA => OPC6-CoA. OPC6-CoA + Acetyl-CoA <=> CoA + 3-Oxo-OPC8-CoA (R07891, EC 2.3.1.16). Catalysed by acetyl-CoA acyltransferase: HUG10_11000.
  3-Oxo-OPC6-CoA => OPC4-CoA. OPC4-CoA + Acetyl-CoA <=> CoA + 3-Oxo-OPC6-CoA (R07895, EC 2.3.1.16). Catalysed by acetyl-CoA acyltransferase: HUG10_11000.
  3-Oxo-OPC4-CoA => (+)-7-Isojasmonic acid CoA. (+)-7-Isojasmonic acid CoA + Acetyl-CoA <=> CoA + 3-Oxo-OPC4-CoA (R07899, EC 2.3.1.16). Catalysed by acetyl-CoA acyltransferase: HUG10_11000.
